Organism: Pedobacter chinensis. Proteins placed by automatic annotation (unreviewed entries).

Sub-pathway: L-alanine and anthranilate from L-kynurenine
Step 1 of 1: kynureninase (EC 3.7.1.3). Genes: kynU (DU508_01640, A0A369Q5X0)
  3-hydroxy-L-kynurenine + H2O = 3-hydroxyanthranilate + L-alanine + H(+) [RHEA:25143]
  L-kynurenine + H2O = anthranilate + L-alanine + H(+) [RHEA:16813]

Pathway: L-kynurenine degradation (amino-acid degradation) in Pedobacter chinensis.
